# Histidine metabolism - Mycobacterium noviomagense
KEGG pathway mnv00340
Organism: Mycobacterium noviomagense (Prokaryotes > Bacteria > Actinomycetota > Mycobacterium)
Genes are placed on KEGG's reference pathway by orthology. The organism may not use every step.
Only part of this genome's gene assignments is listed here.
Class: Metabolism > Amino acid metabolism

## Histidine biosynthesis, PRPP => histidine (module M00026, complete in this genome)
1. 5-Phospho-alpha-D-ribose 1-diphosphate <=> 1-(5-Phospho-D-ribosyl)-ATP. 1-(5-Phospho-D-ribosyl)-ATP + Diphosphate <=> ATP + 5-Phospho-alpha-D-ribose 1-diphosphate (R01071, EC 2.4.2.17). Catalysed by ATP phosphoribosyltransferase: hisG (MNVI_43520).
2. 1-(5-Phospho-D-ribosyl)-ATP => Phosphoribosyl-AMP. 1-(5-Phospho-D-ribosyl)-ATP + H2O <=> Phosphoribosyl-AMP + Diphosphate (R04035, EC 3.6.1.31). Catalysed by phosphoribosyl-ATP pyrophosphohydrolase: hisE (MNVI_43530).
3. Phosphoribosyl-AMP => 5-(5-Phospho-D-ribosylaminoformimino)-1-(5-phosphoribosyl)-imidazole-4-carboxamide. Phosphoribosyl-AMP + H2O <=> 5-(5-Phospho-D-ribosylaminoformimino)-1-(5-phosphoribosyl)-imidazole-4-carboxamide (R04037, EC 3.5.4.19). Catalysed by phosphoribosyl-AMP cyclohydrolase: hisI (MNVI_38620).
4. 5-(5-Phospho-D-ribosylaminoformimino)-1-(5-phosphoribosyl)-imidazole-4-carboxamide <=> N-(5'-Phospho-D-1'-ribulosylformimino)-5-amino-1-(5''-phospho-D-ribosyl)-4-imidazolecarboxamide (R04640, EC 5.3.1.16). Catalysed by phosphoribosyl isomerase A: priA_2 (MNVI_38590).
5. N-(5'-Phospho-D-1'-ribulosylformimino)-5-amino-1-(5''-phospho-D-ribosyl)-4-imidazolecarboxamide => D-erythro-1-(Imidazol-4-yl)glycerol 3-phosphate. N-(5'-Phospho-D-1'-ribulosylformimino)-5-amino-1-(5''-phospho-D-ribosyl)-4-imidazolecarboxamide + L-Glutamine <=> D-erythro-1-(Imidazol-4-yl)glycerol 3-phosphate + 1-(5'-Phosphoribosyl)-5-amino-4-imidazolecarboxamide + L-Glutamate (R04558, EC 4.3.2.10). Catalysed by imidazole glycerol-phosphate synthase subunit HisF: hisF (MNVI_38610); imidazole glycerol-phosphate synthase subunit HisH: hisH (MNVI_38580).
6. D-erythro-1-(Imidazol-4-yl)glycerol 3-phosphate => 3-(Imidazol-4-yl)-2-oxopropyl phosphate. D-erythro-1-(Imidazol-4-yl)glycerol 3-phosphate <=> 3-(Imidazol-4-yl)-2-oxopropyl phosphate + H2O (R03457, EC 4.2.1.19). Catalysed by imidazoleglycerol-phosphate dehydratase: hisB (MNVI_38570).
7. 3-(Imidazol-4-yl)-2-oxopropyl phosphate <=> L-Histidinol phosphate. L-Histidinol phosphate + 2-Oxoglutarate <=> 3-(Imidazol-4-yl)-2-oxopropyl phosphate + L-Glutamate (R03243, EC 2.6.1.9). Catalysed by histidinol-phosphate aminotransferase: MNVI_44980.
8. L-Histidinol phosphate => L-Histidinol. Reaction R03013.
9. L-Histidinol => L-Histidinal. L-Histidinol + NAD+ <=> L-Histidinal + NADH + H+ (R03012, EC 1.1.1.23). Catalysed by histidinol dehydrogenase: hisD (MNVI_38550).
10. L-Histidinal => L-Histidine. L-Histidinal + H2O + NAD+ <=> L-Histidine + NADH + H+ (R01163, EC 1.1.1.23). Catalysed by histidinol dehydrogenase: hisD.

## Ergothioneine biosynthesis, bacteria, histidine => ergothioneine (module M01062, complete in this genome)
1. L-Glutamate + L-Cysteine => gamma-L-Glutamyl-L-cysteine. ATP + L-Glutamate + L-Cysteine <=> ADP + Orthophosphate + gamma-L-Glutamyl-L-cysteine (R00894, EC 6.3.2.2). Catalysed by glutamate---cysteine ligase: gshA (MNVI_14060).
2. New starting compound: L-Histidine => Hercynine. L-Histidine + 3 S-Adenosyl-L-methionine + H+ <=> Hercynine + 3 S-Adenosyl-L-homocysteine (R01169, EC 2.1.1.44). Catalysed by L-histidine Nalpha-methyltransferase: egtD (MNVI_14030).
3. gamma-L-Glutamyl-L-cysteine + Hercynine => gamma-L-Glutamyl-S-(hercyn-2-yl)-L-cysteine S-oxide. Hercynine + gamma-L-Glutamyl-L-cysteine + Oxygen <=> gamma-L-Glutamyl-S-(hercyn-2-yl)-L-cysteine S-oxide + H2O (R11013, EC 1.14.99.50). Catalysed by gamma-glutamyl hercynylcysteine S-oxide synthase: egtB (MNVI_14050).
4. gamma-L-Glutamyl-S-(hercyn-2-yl)-L-cysteine S-oxide => S-(Hercyn-2-yl)-L-cysteine S-oxide. gamma-L-Glutamyl-S-(hercyn-2-yl)-L-cysteine S-oxide + H2O <=> S-(Hercyn-2-yl)-L-cysteine S-oxide + L-Glutamate (R11021, EC 3.5.1.118). Catalysed by gamma-glutamyl hercynylcysteine S-oxide hydrolase: egtC (MNVI_14040).
5. S-(Hercyn-2-yl)-L-cysteine S-oxide => Ergothioneine. S-(Hercyn-2-yl)-L-cysteine S-oxide + Reduced acceptor <=> Ergothioneine + Pyruvate + Ammonia + Acceptor (R11023, EC 4.4.1.36). Catalysed by hercynylcysteine S-oxide lyase: egtE (MNVI_14020).

## Further reactions
  Imidazole-4-acetaldehyde => Imidazole-4-acetate. Imidazole-4-acetaldehyde + NAD+ + H2O <=> Imidazole-4-acetate + NADH + H+ (R04065, EC 1.2.1.3). Catalysed by aldehyde dehydrogenase (NAD+): MNVI_02420, MNVI_09420, aldA (MNVI_11260), MNVI_17930, MNVI_18500, MNVI_19690, MNVI_29360.
  N-Methylhistamine => Methylimidazole acetaldehyde. N-Methylhistamine + H2O + Oxygen <=> Methylimidazole acetaldehyde + Ammonia + Hydrogen peroxide (R04674, EC 1.4.3.4). Catalysed by monoamine oxidase: aofH (MNVI_29050).

## Modules complete in this genome
  Histidine biosynthesis, PRPP => histidine (M00026)
  Ergothioneine biosynthesis, bacteria, histidine => ergothioneine (M01062)
